maker-scaffold02908-augustus-gene-0.24 targets (part 6 of 6)
Castanea mollissima, PlantRegMap

Genes with the motif in their promoter, continued:
maker-scaffold13655-augustus-gene-0.6, maker-scaffold13666-augustus-gene-0.10, maker-scaffold13693-snap-gene-0.7, maker-scaffold13828-augustus-gene-0.7, maker-scaffold13835-augustus-gene-0.3, maker-scaffold13859-snap-gene-0.6, maker-scaffold13887-snap-gene-0.3, maker-scaffold13896-augustus-gene-0.2, maker-scaffold13960-augustus-gene-0.5, maker-scaffold14013-snap-gene-0.10, maker-scaffold14070-snap-gene-0.4, maker-scaffold14094-augustus-gene-0.6, maker-scaffold14142-augustus-gene-0.6, maker-scaffold14159-augustus-gene-0.5, maker-scaffold14184-snap-gene-0.3, maker-scaffold14338-snap-gene-0.9, maker-scaffold14395-augustus-gene-0.9, maker-scaffold14500-augustus-gene-0.8, maker-scaffold14544-augustus-gene-0.5, maker-scaffold14567-augustus-gene-0.5, maker-scaffold14625-augustus-gene-0.6, maker-scaffold14662-snap-gene-0.7, maker-scaffold14709-augustus-gene-0.5, maker-scaffold14766-snap-gene-0.5, maker-scaffold14803-snap-gene-0.2,
maker-scaffold14866-augustus-gene-0.5, maker-scaffold14923-snap-gene-0.10, maker-scaffold14953-snap-gene-0.3, maker-scaffold15141-augustus-gene-0.4, maker-scaffold15246-snap-gene-0.8, maker-scaffold15261-snap-gene-0.11, maker-scaffold15270-augustus-gene-0.5, maker-scaffold15314-augustus-gene-0.3, maker-scaffold15410-snap-gene-0.5, maker-scaffold15526-augustus-gene-0.5, maker-scaffold15693-augustus-gene-0.4, maker-scaffold15786-snap-gene-0.8, maker-scaffold15787-snap-gene-0.7, maker-scaffold15793-snap-gene-0.6, maker-scaffold15916-snap-gene-0.5, maker-scaffold15976-augustus-gene-0.4, maker-scaffold15982-snap-gene-0.3, maker-scaffold16040-snap-gene-0.7, maker-scaffold16113-augustus-gene-0.9, maker-scaffold16171-snap-gene-0.4, maker-scaffold16187-augustus-gene-0.2, maker-scaffold16197-augustus-gene-0.4, maker-scaffold16216-augustus-gene-0.6, maker-scaffold16270-augustus-gene-0.4, maker-scaffold16284-augustus-gene-0.3,
maker-scaffold16317-snap-gene-0.5, maker-scaffold16359-augustus-gene-0.7, maker-scaffold16405-snap-gene-0.9, maker-scaffold16437-snap-gene-0.5, maker-scaffold16498-augustus-gene-0.2, maker-scaffold16551-augustus-gene-0.3, maker-scaffold16560-augustus-gene-0.2, maker-scaffold16634-snap-gene-0.4, maker-scaffold16649-snap-gene-0.6, maker-scaffold16728-snap-gene-0.3, maker-scaffold16749-augustus-gene-0.4, maker-scaffold16914-snap-gene-0.3, maker-scaffold16931-augustus-gene-0.3, maker-scaffold16959-snap-gene-0.2, maker-scaffold16983-snap-gene-0.10, maker-scaffold17118-snap-gene-0.3, maker-scaffold17288-augustus-gene-0.8, maker-scaffold17316-snap-gene-0.6, maker-scaffold17335-snap-gene-0.6, maker-scaffold17357-augustus-gene-0.3, maker-scaffold17763-snap-gene-0.3, maker-scaffold17846-augustus-gene-0.3, maker-scaffold17911-snap-gene-0.4, maker-scaffold18014-snap-gene-0.5, maker-scaffold18048-augustus-gene-0.3,
maker-scaffold18051-snap-gene-0.4, maker-scaffold18100-snap-gene-0.6, maker-scaffold18121-snap-gene-0.4, maker-scaffold18125-snap-gene-0.2, maker-scaffold18208-snap-gene-0.3, maker-scaffold18312-snap-gene-0.6, maker-scaffold18314-snap-gene-0.7, maker-scaffold18347-snap-gene-0.3, maker-scaffold18367-augustus-gene-0.6, maker-scaffold18409-augustus-gene-0.5, maker-scaffold18602-augustus-gene-0.5, maker-scaffold18710-snap-gene-0.8, maker-scaffold18715-augustus-gene-0.2, maker-scaffold18753-augustus-gene-0.6, maker-scaffold18795-snap-gene-0.3, maker-scaffold18892-augustus-gene-0.4, maker-scaffold18894-snap-gene-0.3, maker-scaffold18922-snap-gene-0.8, maker-scaffold19005-snap-gene-0.3, maker-scaffold19146-snap-gene-0.3, maker-scaffold19297-augustus-gene-0.5, maker-scaffold19321-augustus-gene-0.2, maker-scaffold19327-snap-gene-0.7, maker-scaffold19355-snap-gene-0.6, maker-scaffold19476-augustus-gene-0.5,
maker-scaffold19645-snap-gene-0.5, maker-scaffold19688-augustus-gene-0.3, maker-scaffold19882-snap-gene-0.8, maker-scaffold19989-augustus-gene-0.2, maker-scaffold19998-augustus-gene-0.3, maker-scaffold20254-snap-gene-0.4, maker-scaffold20265-snap-gene-0.3, maker-scaffold20283-augustus-gene-0.2, maker-scaffold20314-augustus-gene-0.4, maker-scaffold20322-augustus-gene-0.3, maker-scaffold20328-augustus-gene-0.6, maker-scaffold20357-snap-gene-0.4, maker-scaffold20437-augustus-gene-0.2, maker-scaffold20493-snap-gene-0.3, maker-scaffold20515-snap-gene-0.4, maker-scaffold20626-snap-gene-0.4, maker-scaffold20700-augustus-gene-0.3, maker-scaffold20749-augustus-gene-0.1, maker-scaffold20800-snap-gene-0.4, maker-scaffold20867-snap-gene-0.5, maker-scaffold20937-augustus-gene-0.3, maker-scaffold20972-snap-gene-0.11, maker-scaffold21048-augustus-gene-0.4, maker-scaffold21262-snap-gene-0.4, maker-scaffold21285-augustus-gene-0.6,
maker-scaffold21292-augustus-gene-0.3, maker-scaffold21294-snap-gene-0.3, maker-scaffold21347-snap-gene-0.4, maker-scaffold21473-snap-gene-0.4, maker-scaffold21622-snap-gene-0.2, maker-scaffold21636-snap-gene-0.5, maker-scaffold21659-snap-gene-0.3, maker-scaffold21893-augustus-gene-0.5, maker-scaffold21929-augustus-gene-0.2, maker-scaffold22198-snap-gene-0.3, maker-scaffold22209-snap-gene-0.2, maker-scaffold22537-snap-gene-0.5, maker-scaffold22544-augustus-gene-0.2, maker-scaffold22548-augustus-gene-0.2, maker-scaffold22664-augustus-gene-0.3, maker-scaffold22718-snap-gene-0.6, maker-scaffold22754-augustus-gene-0.2, maker-scaffold22854-augustus-gene-0.0, maker-scaffold22913-snap-gene-0.4, maker-scaffold22985-augustus-gene-0.5, maker-scaffold22996-augustus-gene-0.4, maker-scaffold23040-snap-gene-0.6, maker-scaffold23182-snap-gene-0.5, maker-scaffold23269-augustus-gene-0.3, maker-scaffold23888-snap-gene-0.4,
maker-scaffold23902-augustus-gene-0.1, maker-scaffold24106-augustus-gene-0.3, maker-scaffold24408-augustus-gene-0.4, maker-scaffold24601-snap-gene-0.6, maker-scaffold24669-snap-gene-0.5, maker-scaffold24752-snap-gene-0.4, maker-scaffold25241-augustus-gene-0.3, maker-scaffold25247-augustus-gene-0.7, maker-scaffold25444-snap-gene-0.3, maker-scaffold25720-augustus-gene-0.4, maker-scaffold25876-augustus-gene-0.3, maker-scaffold25948-snap-gene-0.4, maker-scaffold26054-augustus-gene-0.3, maker-scaffold26474-snap-gene-0.0, maker-scaffold26475-snap-gene-0.3, maker-scaffold26478-snap-gene-0.9, maker-scaffold26686-augustus-gene-0.2, maker-scaffold26755-snap-gene-0.3, maker-scaffold26796-snap-gene-0.7, maker-scaffold26919-snap-gene-0.3, maker-scaffold27085-augustus-gene-0.3, maker-scaffold27102-snap-gene-0.4, maker-scaffold27201-snap-gene-0.3, maker-scaffold27345-augustus-gene-0.4, maker-scaffold27542-snap-gene-0.5,
maker-scaffold27551-augustus-gene-0.3, maker-scaffold27607-snap-gene-0.3, maker-scaffold27676-snap-gene-0.3, maker-scaffold27953-augustus-gene-0.2, maker-scaffold28034-augustus-gene-0.2, maker-scaffold28081-snap-gene-0.3, maker-scaffold28527-snap-gene-0.3, maker-scaffold28810-snap-gene-0.3, maker-scaffold28893-snap-gene-0.2, maker-scaffold28923-augustus-gene-0.5, maker-scaffold29227-snap-gene-0.3, maker-scaffold29682-snap-gene-0.2, maker-scaffold29771-snap-gene-0.1, maker-scaffold29822-snap-gene-0.1, maker-scaffold29879-snap-gene-0.3, maker-scaffold30073-snap-gene-0.2, maker-scaffold30255-snap-gene-0.6, maker-scaffold30682-augustus-gene-0.2, maker-scaffold30807-snap-gene-0.0, maker-scaffold30966-snap-gene-0.3, maker-scaffold31002-snap-gene-0.3, maker-scaffold31207-snap-gene-0.4, maker-scaffold33548-augustus-gene-0.1, maker-scaffold35214-snap-gene-0.4, maker-scaffold35245-snap-gene-0.2,
maker-scaffold35776-snap-gene-0.7, maker-scaffold36936-snap-gene-0.3, maker-scaffold37583-augustus-gene-0.2, maker-scaffold37622-snap-gene-0.1, maker-scaffold37882-snap-gene-0.7, maker-scaffold38109-augustus-gene-0.2, maker-scaffold38344-snap-gene-0.3, maker-scaffold39312-snap-gene-0.2, maker-scaffold39619-augustus-gene-0.5, maker-scaffold39822-augustus-gene-0.2, maker-scaffold40004-augustus-gene-0.5, maker-scaffold40854-augustus-gene-0.2, snap_masked-scaffold00001-abinit-gene-0.19, snap_masked-scaffold00034-abinit-gene-1.24, snap_masked-scaffold00054-abinit-gene-1.20, snap_masked-scaffold00054-abinit-gene-1.24, snap_masked-scaffold00059-abinit-gene-1.19, snap_masked-scaffold00067-abinit-gene-0.22, snap_masked-scaffold00067-abinit-gene-0.24, snap_masked-scaffold00082-abinit-gene-1.28, snap_masked-scaffold00126-abinit-gene-1.14, snap_masked-scaffold00126-abinit-gene-1.19, snap_masked-scaffold00131-abinit-gene-0.34, snap_masked-scaffold00132-abinit-gene-0.31, snap_masked-scaffold00133-abinit-gene-0.18,
snap_masked-scaffold00136-abinit-gene-1.12, snap_masked-scaffold00164-abinit-gene-1.30, snap_masked-scaffold00169-abinit-gene-0.31, snap_masked-scaffold00196-abinit-gene-1.20, snap_masked-scaffold00274-abinit-gene-1.12, snap_masked-scaffold00289-abinit-gene-0.26, snap_masked-scaffold00292-abinit-gene-1.15, snap_masked-scaffold00305-abinit-gene-0.17, snap_masked-scaffold00306-abinit-gene-1.5, snap_masked-scaffold00323-abinit-gene-0.37, snap_masked-scaffold00369-abinit-gene-0.14, snap_masked-scaffold00389-abinit-gene-0.13, snap_masked-scaffold00394-abinit-gene-0.26, snap_masked-scaffold00445-abinit-gene-0.28, snap_masked-scaffold00470-abinit-gene-0.34, snap_masked-scaffold00511-abinit-gene-0.34, snap_masked-scaffold00517-abinit-gene-0.16, snap_masked-scaffold00557-abinit-gene-1.11, snap_masked-scaffold00564-abinit-gene-0.19, snap_masked-scaffold00634-abinit-gene-0.23, snap_masked-scaffold00643-abinit-gene-0.22, snap_masked-scaffold00708-abinit-gene-0.32, snap_masked-scaffold00713-abinit-gene-0.34, snap_masked-scaffold00728-abinit-gene-0.19, snap_masked-scaffold00809-abinit-gene-0.31,
snap_masked-scaffold00820-abinit-gene-0.17, snap_masked-scaffold00839-abinit-gene-0.47, snap_masked-scaffold00927-abinit-gene-0.30, snap_masked-scaffold00927-abinit-gene-0.43, snap_masked-scaffold00954-abinit-gene-0.19, snap_masked-scaffold00955-abinit-gene-0.19, snap_masked-scaffold00968-abinit-gene-0.24, snap_masked-scaffold01010-abinit-gene-0.27, snap_masked-scaffold01064-abinit-gene-0.16, snap_masked-scaffold01084-abinit-gene-0.18, snap_masked-scaffold01084-abinit-gene-0.30, snap_masked-scaffold01142-abinit-gene-0.14, snap_masked-scaffold01142-abinit-gene-0.22, snap_masked-scaffold01173-abinit-gene-0.15, snap_masked-scaffold01175-abinit-gene-0.15, snap_masked-scaffold01181-abinit-gene-0.38, snap_masked-scaffold01187-abinit-gene-0.13, snap_masked-scaffold01204-abinit-gene-0.37, snap_masked-scaffold01226-abinit-gene-0.33, snap_masked-scaffold01242-abinit-gene-0.14, snap_masked-scaffold01255-abinit-gene-0.14, snap_masked-scaffold01268-abinit-gene-0.20, snap_masked-scaffold01281-abinit-gene-0.16, snap_masked-scaffold01281-abinit-gene-0.26, snap_masked-scaffold01307-abinit-gene-0.17,
snap_masked-scaffold01314-abinit-gene-0.13, snap_masked-scaffold01363-abinit-gene-0.18, snap_masked-scaffold01377-abinit-gene-0.16, snap_masked-scaffold01377-abinit-gene-0.24, snap_masked-scaffold01408-abinit-gene-0.13, snap_masked-scaffold01414-abinit-gene-0.21, snap_masked-scaffold01414-abinit-gene-0.22, snap_masked-scaffold01447-abinit-gene-0.19, snap_masked-scaffold01464-abinit-gene-0.15, snap_masked-scaffold01464-abinit-gene-0.16, snap_masked-scaffold01473-abinit-gene-0.19, snap_masked-scaffold01531-abinit-gene-0.14, snap_masked-scaffold01531-abinit-gene-0.21, snap_masked-scaffold01584-abinit-gene-0.21, snap_masked-scaffold01737-abinit-gene-0.23, snap_masked-scaffold01802-abinit-gene-0.18, snap_masked-scaffold01891-abinit-gene-0.20, snap_masked-scaffold01925-abinit-gene-0.26, snap_masked-scaffold01947-abinit-gene-0.21, snap_masked-scaffold01981-abinit-gene-0.17, snap_masked-scaffold01989-abinit-gene-0.13, snap_masked-scaffold01992-abinit-gene-0.15, snap_masked-scaffold02003-abinit-gene-0.9, snap_masked-scaffold02010-abinit-gene-0.12, snap_masked-scaffold02019-abinit-gene-0.23,
snap_masked-scaffold02019-abinit-gene-0.32, snap_masked-scaffold02029-abinit-gene-0.19, snap_masked-scaffold02094-abinit-gene-0.14, snap_masked-scaffold02102-abinit-gene-0.16, snap_masked-scaffold02124-abinit-gene-0.16, snap_masked-scaffold02136-abinit-gene-0.10, snap_masked-scaffold02182-abinit-gene-0.12, snap_masked-scaffold02185-abinit-gene-0.14, snap_masked-scaffold02226-abinit-gene-0.22, snap_masked-scaffold02239-abinit-gene-0.14, snap_masked-scaffold02272-abinit-gene-0.24, snap_masked-scaffold02298-abinit-gene-0.11, snap_masked-scaffold02314-abinit-gene-0.14, snap_masked-scaffold02359-abinit-gene-0.19, snap_masked-scaffold02386-abinit-gene-0.10, snap_masked-scaffold02427-abinit-gene-0.19, snap_masked-scaffold02431-abinit-gene-0.12, snap_masked-scaffold02453-abinit-gene-0.12, snap_masked-scaffold02461-abinit-gene-0.7, snap_masked-scaffold02486-abinit-gene-0.18, snap_masked-scaffold02508-abinit-gene-0.19, snap_masked-scaffold02567-abinit-gene-0.20, snap_masked-scaffold02568-abinit-gene-0.23, snap_masked-scaffold02702-abinit-gene-0.10, snap_masked-scaffold02706-abinit-gene-0.9,
snap_masked-scaffold02843-abinit-gene-0.22, snap_masked-scaffold02901-abinit-gene-0.9, snap_masked-scaffold02942-abinit-gene-0.12, snap_masked-scaffold03004-abinit-gene-0.9, snap_masked-scaffold03209-abinit-gene-0.6, snap_masked-scaffold03350-abinit-gene-0.17, snap_masked-scaffold03377-abinit-gene-0.16, snap_masked-scaffold03382-abinit-gene-0.16, snap_masked-scaffold03390-abinit-gene-0.21, snap_masked-scaffold03417-abinit-gene-0.24, snap_masked-scaffold03476-abinit-gene-0.20, snap_masked-scaffold03479-abinit-gene-0.21, snap_masked-scaffold03517-abinit-gene-0.22, snap_masked-scaffold03694-abinit-gene-0.6, snap_masked-scaffold03841-abinit-gene-0.8, snap_masked-scaffold03847-abinit-gene-0.14, snap_masked-scaffold03967-abinit-gene-0.16, snap_masked-scaffold04001-abinit-gene-0.9, snap_masked-scaffold04062-abinit-gene-0.11, snap_masked-scaffold04071-abinit-gene-0.23, snap_masked-scaffold04084-abinit-gene-0.15, snap_masked-scaffold04089-abinit-gene-0.13, snap_masked-scaffold04212-abinit-gene-0.17, snap_masked-scaffold04212-abinit-gene-0.20, snap_masked-scaffold04229-abinit-gene-0.5,
snap_masked-scaffold04232-abinit-gene-0.12, snap_masked-scaffold04267-abinit-gene-0.11, snap_masked-scaffold04285-abinit-gene-0.11, snap_masked-scaffold04346-abinit-gene-0.18, snap_masked-scaffold04366-abinit-gene-0.16, snap_masked-scaffold04403-abinit-gene-0.10, snap_masked-scaffold04457-abinit-gene-0.10, snap_masked-scaffold04528-abinit-gene-0.8, snap_masked-scaffold04579-abinit-gene-0.8, snap_masked-scaffold04621-abinit-gene-0.13, snap_masked-scaffold04711-abinit-gene-0.6, snap_masked-scaffold04738-abinit-gene-0.18, snap_masked-scaffold04753-abinit-gene-0.10, snap_masked-scaffold04789-abinit-gene-0.7, snap_masked-scaffold04836-abinit-gene-0.11, snap_masked-scaffold04876-abinit-gene-0.16, snap_masked-scaffold05000-abinit-gene-0.9, snap_masked-scaffold05026-abinit-gene-0.11, snap_masked-scaffold05026-abinit-gene-0.13, snap_masked-scaffold05044-abinit-gene-0.14, snap_masked-scaffold05044-abinit-gene-0.15, snap_masked-scaffold05044-abinit-gene-0.17, snap_masked-scaffold05127-abinit-gene-0.11, snap_masked-scaffold05270-abinit-gene-0.6, snap_masked-scaffold05400-abinit-gene-0.14,
snap_masked-scaffold05413-abinit-gene-0.14, snap_masked-scaffold05614-abinit-gene-0.7, snap_masked-scaffold05645-abinit-gene-0.4, snap_masked-scaffold05738-abinit-gene-0.5, snap_masked-scaffold05754-abinit-gene-0.10, snap_masked-scaffold05924-abinit-gene-0.16, snap_masked-scaffold05924-abinit-gene-0.20, snap_masked-scaffold05930-abinit-gene-0.16, snap_masked-scaffold05999-abinit-gene-0.10, snap_masked-scaffold05999-abinit-gene-0.8, snap_masked-scaffold06032-abinit-gene-0.6, snap_masked-scaffold06039-abinit-gene-0.9, snap_masked-scaffold06129-abinit-gene-0.22, snap_masked-scaffold06140-abinit-gene-0.9, snap_masked-scaffold06152-abinit-gene-0.13, snap_masked-scaffold06163-abinit-gene-0.13, snap_masked-scaffold06187-abinit-gene-0.7, snap_masked-scaffold06233-abinit-gene-0.5, snap_masked-scaffold06241-abinit-gene-0.6, snap_masked-scaffold06329-abinit-gene-0.6, snap_masked-scaffold06394-abinit-gene-0.7, snap_masked-scaffold06515-abinit-gene-0.11, snap_masked-scaffold06527-abinit-gene-0.10, snap_masked-scaffold06694-abinit-gene-0.10, snap_masked-scaffold06953-abinit-gene-0.13,
snap_masked-scaffold07038-abinit-gene-0.9, snap_masked-scaffold07076-abinit-gene-0.7, snap_masked-scaffold07236-abinit-gene-0.5, snap_masked-scaffold07241-abinit-gene-0.7, snap_masked-scaffold07402-abinit-gene-0.13, snap_masked-scaffold07519-abinit-gene-0.6, snap_masked-scaffold07525-abinit-gene-0.4, snap_masked-scaffold07556-abinit-gene-0.1, snap_masked-scaffold07677-abinit-gene-0.5, snap_masked-scaffold07786-abinit-gene-0.8, snap_masked-scaffold07788-abinit-gene-0.5, snap_masked-scaffold07793-abinit-gene-0.5, snap_masked-scaffold07862-abinit-gene-0.4, snap_masked-scaffold07962-abinit-gene-0.6, snap_masked-scaffold08000-abinit-gene-0.8, snap_masked-scaffold08045-abinit-gene-0.6, snap_masked-scaffold08216-abinit-gene-0.5, snap_masked-scaffold08375-abinit-gene-0.6, snap_masked-scaffold08391-abinit-gene-0.8, snap_masked-scaffold08412-abinit-gene-0.3, snap_masked-scaffold08567-abinit-gene-0.3, snap_masked-scaffold08636-abinit-gene-0.4, snap_masked-scaffold08839-abinit-gene-0.3, snap_masked-scaffold08869-abinit-gene-0.6, snap_masked-scaffold09012-abinit-gene-0.3,
snap_masked-scaffold09321-abinit-gene-0.11, snap_masked-scaffold09392-abinit-gene-0.3, snap_masked-scaffold09659-abinit-gene-0.6, snap_masked-scaffold09683-abinit-gene-0.10, snap_masked-scaffold09694-abinit-gene-0.9, snap_masked-scaffold09775-abinit-gene-0.6, snap_masked-scaffold09840-abinit-gene-0.3, snap_masked-scaffold09995-abinit-gene-0.5, snap_masked-scaffold10024-abinit-gene-0.9, snap_masked-scaffold10168-abinit-gene-0.9, snap_masked-scaffold10379-abinit-gene-0.3, snap_masked-scaffold10486-abinit-gene-0.4, snap_masked-scaffold10486-abinit-gene-0.6, snap_masked-scaffold10551-abinit-gene-0.8, snap_masked-scaffold10795-abinit-gene-0.5, snap_masked-scaffold10843-abinit-gene-0.5, snap_masked-scaffold11236-abinit-gene-0.3, snap_masked-scaffold11371-abinit-gene-0.6, snap_masked-scaffold11393-abinit-gene-0.3, snap_masked-scaffold12150-abinit-gene-0.6, snap_masked-scaffold12255-abinit-gene-0.3, snap_masked-scaffold12347-abinit-gene-0.6, snap_masked-scaffold12439-abinit-gene-0.5, snap_masked-scaffold12483-abinit-gene-0.3, snap_masked-scaffold12854-abinit-gene-0.3,
snap_masked-scaffold13190-abinit-gene-0.2, snap_masked-scaffold13195-abinit-gene-0.1, snap_masked-scaffold13312-abinit-gene-0.4, snap_masked-scaffold13401-abinit-gene-0.4, snap_masked-scaffold13438-abinit-gene-0.3, snap_masked-scaffold13523-abinit-gene-0.4, snap_masked-scaffold14276-abinit-gene-0.3, snap_masked-scaffold14657-abinit-gene-0.5, snap_masked-scaffold14677-abinit-gene-0.2, snap_masked-scaffold14770-abinit-gene-0.5, snap_masked-scaffold14872-abinit-gene-0.2, snap_masked-scaffold15161-abinit-gene-0.3, snap_masked-scaffold15429-abinit-gene-0.2, snap_masked-scaffold15841-abinit-gene-0.1, snap_masked-scaffold16080-abinit-gene-0.4, snap_masked-scaffold16099-abinit-gene-0.4, snap_masked-scaffold16246-abinit-gene-0.3, snap_masked-scaffold16309-abinit-gene-0.3, snap_masked-scaffold16477-abinit-gene-0.4, snap_masked-scaffold16751-abinit-gene-0.5, snap_masked-scaffold16921-abinit-gene-0.2, snap_masked-scaffold16925-abinit-gene-0.5, snap_masked-scaffold17403-abinit-gene-0.3, snap_masked-scaffold17428-abinit-gene-0.2, snap_masked-scaffold17836-abinit-gene-0.5,
snap_masked-scaffold17871-abinit-gene-0.1, snap_masked-scaffold17963-abinit-gene-0.6, snap_masked-scaffold18008-abinit-gene-0.2, snap_masked-scaffold18561-abinit-gene-0.1, snap_masked-scaffold18668-abinit-gene-0.1, snap_masked-scaffold18672-abinit-gene-0.2, snap_masked-scaffold18730-abinit-gene-0.3, snap_masked-scaffold18865-abinit-gene-0.1, snap_masked-scaffold19252-abinit-gene-0.1, snap_masked-scaffold20081-abinit-gene-0.3, snap_masked-scaffold20460-abinit-gene-0.5, snap_masked-scaffold20678-abinit-gene-0.2, snap_masked-scaffold20888-abinit-gene-0.3, snap_masked-scaffold21128-abinit-gene-0.1, snap_masked-scaffold21601-abinit-gene-0.3, snap_masked-scaffold22008-abinit-gene-0.4, snap_masked-scaffold22865-abinit-gene-0.2, snap_masked-scaffold22934-abinit-gene-0.2, snap_masked-scaffold22954-abinit-gene-0.1, snap_masked-scaffold23271-abinit-gene-0.1, snap_masked-scaffold23813-abinit-gene-0.1, snap_masked-scaffold24064-abinit-gene-0.1, snap_masked-scaffold24325-abinit-gene-0.1, snap_masked-scaffold25153-abinit-gene-0.0, snap_masked-scaffold25438-abinit-gene-0.2,
snap_masked-scaffold29107-abinit-gene-0.1, snap_masked-scaffold29225-abinit-gene-0.2, snap_masked-scaffold30148-abinit-gene-0.2, snap_masked-scaffold30573-abinit-gene-0.2, snap_masked-scaffold31194-abinit-gene-0.3, snap_masked-scaffold33695-abinit-gene-0.3, snap_masked-scaffold33777-abinit-gene-0.4, snap_masked-scaffold34113-abinit-gene-0.1, snap_masked-scaffold34456-abinit-gene-0.1, snap_masked-scaffold35214-abinit-gene-0.3, snap_masked-scaffold35392-abinit-gene-0.2, snap_masked-scaffold35491-abinit-gene-0.1, snap_masked-scaffold36230-abinit-gene-0.0, snap_masked-scaffold36789-abinit-gene-0.1, snap_masked-scaffold36920-abinit-gene-0.2, snap_masked-scaffold37722-abinit-gene-0.1, snap_masked-scaffold38087-abinit-gene-0.1, snap_masked-scaffold38216-abinit-gene-0.2, snap_masked-scaffold38868-abinit-gene-0.2, snap_masked-scaffold39396-abinit-gene-0.2, snap_masked-scaffold39965-abinit-gene-0.2, snap_masked-scaffold40955-abinit-gene-0.3
